Organism: Caenorhabditis elegans

Inferred computationally, by protein orthology, from the curated human pathway; names of forms and residue numbers follow that pathway's proteins.

Steps:

Reaction 1: DNA ligase I ligates single stranded nick in double stranded DNA
Equation: ATP + DNA containing single strand nick (5' phosphate, 3' hydroxyl) → Repaired double-stranded DNA + AMP + PPi
Compartment: nucleoplasm
Catalysed by: LIG1 (lig-1), DNA ligase activity (EC 6.5.1)
PMID: 16855289, 16188885, 16464020, 16143102, 21561855, 3004351, 11698410

Members (1): lig-1

Name of the pathway: Mismatch repair (MMR) directed by MSH2:MSH3 (MutSbeta)
Reactome R-CEL-5358606; GO: mismatch repair (GO:0006298)

Part of: MMR

PMID: 8805365, 9671718, 11920679, 9294177, 9677427